Pathway: Citrate cycle (TCA cycle) - Francisella sp. MA067296
KEGG pathway frm00020
Organism: Francisella sp. MA067296 (Prokaryotes > Bacteria > other Gammaproteobacteria > Francisella)
Derived from the reference map by orthology, which does not show that the pathway is active here.
Class: Metabolism > Carbohydrate metabolism

The citrate cycle (TCA cycle, Krebs cycle) is an important aerobic pathway for the final steps of the oxidation of carbohydrates and fatty acids. The cycle starts with acetyl-CoA, the activated form of acetate, derived from glycolysis and pyruvate oxidation for carbohydrates and from beta oxidation of fatty acids. The two-carbon acetyl group in acetyl-CoA is transferred to the four-carbon compound of oxaloacetate to form the six-carbon compound of citrate. In a series of reactions two carbons in citrate are oxidized to CO2 and the reaction pathway supplies NADH for use in the oxidative phosphorylation and other metabolic processes. The pathway also supplies important precursor metabolites including 2-oxoglutarate. At the end of the cycle the remaining four-carbon part is transformed back to oxaloacetate. According to the genome sequence data, many organisms seem to lack genes for the full cycle, but contain genes for specific segments.

Citrate cycle (TCA cycle, Krebs cycle) (module M00009, complete in this genome):
Step 1: Acetyl-CoA + Oxaloacetate <=> Citrate. Citrate + CoA <=> Acetyl-CoA + H2O + Oxaloacetate (R00351, EC 2.3.3.1). Catalysed by citrate synthase: BBG19_1601.
Step 2: Citrate <=> Isocitrate. Citrate <=> cis-Aconitate + H2O (R01325, EC 4.2.1.3). Catalysed by aconitate hydratase A / 2-methylisocitrate dehydratase: BBG19_1585. Then: Isocitrate <=> cis-Aconitate + H2O (R01900, EC 4.2.1.3). Catalysed by aconitate hydratase A / 2-methylisocitrate dehydratase: BBG19_1585. Alternatively: Citrate <=> Isocitrate (R01324, EC 4.2.1.3). Catalysed by aconitate hydratase A / 2-methylisocitrate dehydratase: BBG19_1585.
Step 3: Isocitrate => 2-Oxoglutarate. Isocitrate + NADP+ <=> Oxalosuccinate + NADPH + H+ (R01899, EC 1.1.1.42). Catalysed by isocitrate dehydrogenase: BBG19_0345. Then: Oxalosuccinate <=> 2-Oxoglutarate + CO2 (R00268, EC 1.1.1.42). Catalysed by isocitrate dehydrogenase: BBG19_0345. Alternatively: Isocitrate + NADP+ <=> 2-Oxoglutarate + CO2 + NADPH + H+ (R00267, EC 1.1.1.42). Catalysed by isocitrate dehydrogenase: BBG19_0345.
Step 4: 2-Oxoglutarate + Enzyme N6-(lipoyl)lysine => [Dihydrolipoyllysine-residue succinyltransferase] S-succinyldihydrolipoyllysine. 2-Oxoglutarate + Thiamin diphosphate <=> 3-Carboxy-1-hydroxypropyl-ThPP + CO2 (R00621, EC 1.2.4.2). Catalysed by 2-oxoglutarate dehydrogenase E1 component: BBG19_1596. Then: 3-Carboxy-1-hydroxypropyl-ThPP + Enzyme N6-(lipoyl)lysine <=> [Dihydrolipoyllysine-residue succinyltransferase] S-succinyldihydrolipoyllysine + Thiamin diphosphate (R03316, EC 1.2.4.2). Catalysed by 2-oxoglutarate dehydrogenase E1 component: BBG19_1596. Alternatively: 2-Oxoglutarate + Enzyme N6-(lipoyl)lysine <=> [Dihydrolipoyllysine-residue succinyltransferase] S-succinyldihydrolipoyllysine + CO2 (R01700, EC 1.2.4.2). Catalysed by 2-oxoglutarate dehydrogenase E1 component: BBG19_1596.
Step 5: [Dihydrolipoyllysine-residue succinyltransferase] S-succinyldihydrolipoyllysine <=> Succinyl-CoA + Enzyme N6-(dihydrolipoyl)lysine. Succinyl-CoA + Enzyme N6-(dihydrolipoyl)lysine <=> CoA + [Dihydrolipoyllysine-residue succinyltransferase] S-succinyldihydrolipoyllysine (R02570, EC 2.3.1.61). Catalysed by 2-oxoglutarate dehydrogenase E2 component (dihydrolipoamide succinyltransferase): BBG19_1595.
Step 6: Enzyme N6-(dihydrolipoyl)lysine <=> Enzyme N6-(lipoyl)lysine. Enzyme N6-(dihydrolipoyl)lysine + NAD+ <=> Enzyme N6-(lipoyl)lysine + NADH + H+ (R07618, EC 1.8.1.4). Catalysed by dihydrolipoyl dehydrogenase: BBG19_0291.
Step 7: Succinyl-CoA <=> Succinate. ATP + Succinate + CoA <=> ADP + Orthophosphate + Succinyl-CoA (R00405, EC 6.2.1.5). Catalysed by succinyl-CoA synthetase alpha subunit: BBG19_1208; succinyl-CoA synthetase beta subunit: BBG19_1209.
Step 8: Succinate <=> Fumarate. Quinone + Succinate <=> Hydroquinone + Fumarate (R02164, EC 1.3.5.1). Catalysed by succinate dehydrogenase flavoprotein subunit: BBG19_1598; succinate dehydrogenase iron-sulfur subunit: BBG19_1597; succinate dehydrogenase cytochrome b subunit: BBG19_1600; succinate dehydrogenase membrane anchor subunit: BBG19_1599.
Step 9: Fumarate <=> (S)-Malate. (S)-Malate <=> Fumarate + H2O (R01082, EC 4.2.1.2). Catalysed by fumarate hydratase, class I: BBG19_1440; fumarate hydratase, class II: BBG19_0204.
Step 10: (S)-Malate <=> Oxaloacetate. (S)-Malate + NAD+ <=> Oxaloacetate + NADH + H+ (R00342, EC 1.1.1.37). Catalysed by malate dehydrogenase: BBG19_0732.

Pyruvate oxidation, pyruvate => acetyl-CoA (module M00307, complete in this genome):
Step 1: Pyruvate + Thiamin diphosphate => 2-(alpha-Hydroxyethyl)thiamine diphosphate. Pyruvate + Thiamin diphosphate <=> 2-(alpha-Hydroxyethyl)thiamine diphosphate + CO2 (R00014, EC 1.2.4.1). Catalysed by pyruvate dehydrogenase E1 component: BBG19_0289.
Step 2: 2-(alpha-Hydroxyethyl)thiamine diphosphate + Enzyme N6-(lipoyl)lysine <=> [Dihydrolipoyllysine-residue acetyltransferase] S-acetyldihydrolipoyllysine + Thiamin diphosphate (R03270, EC 1.2.4.1). Catalysed by pyruvate dehydrogenase E1 component: BBG19_0289.
Step 3: [Dihydrolipoyllysine-residue acetyltransferase] S-acetyldihydrolipoyllysine <=> Acetyl-CoA + Enzyme N6-(dihydrolipoyl)lysine. Acetyl-CoA + Enzyme N6-(dihydrolipoyl)lysine <=> CoA + [Dihydrolipoyllysine-residue acetyltransferase] S-acetyldihydrolipoyllysine (R02569, EC 2.3.1.12). Catalysed by pyruvate dehydrogenase E2 component (dihydrolipoyllysine-residue acetyltransferase): BBG19_0290.
- Alternative to steps 1-3: Pyruvate => Acetyl-CoA. Pyruvate + CoA + NAD+ <=> Acetyl-CoA + CO2 + NADH + H+ (R00209, EC 1.2.1.104). Catalysed by pyruvate dehydrogenase E1 component: BBG19_0289; dihydrolipoyl dehydrogenase: BBG19_0291; pyruvate dehydrogenase E2 component (dihydrolipoyllysine-residue acetyltransferase): BBG19_0290.
Step 4: Enzyme N6-(dihydrolipoyl)lysine <=> Enzyme N6-(lipoyl)lysine. Reaction R07618 (BBG19_0291), as in step 6 of module M00009.

Further reactions:
- Oxaloacetate => Phosphoenolpyruvate. ATP + Oxaloacetate <=> ADP + Phosphoenolpyruvate + CO2 (R00341, EC 4.1.1.49). Catalysed by phosphoenolpyruvate carboxykinase (ATP): BBG19_1256.

Compounds on the reference map, across all species:
Pyruvate; Acetyl-CoA; 2-Oxoglutarate; Oxaloacetate; Succinate; Thiamin diphosphate; Phosphoenolpyruvate; Succinyl-CoA; Fumarate; (S)-Malate; Citrate; Isocitrate; cis-Aconitate; 2-(alpha-Hydroxyethyl)thiamine diphosphate; Oxalosuccinate; 3-Carboxy-1-hydroxypropyl-ThPP; Enzyme N6-(lipoyl)lysine; Enzyme N6-(dihydrolipoyl)lysine; [Dihydrolipoyllysine-residue succinyltransferase] S-succinyldihydrolipoyllysine; [Dihydrolipoyllysine-residue acetyltransferase] S-acetyldihydrolipoyllysine

Modules complete in this genome:
- Citrate cycle, first carbon oxidation, oxaloacetate => 2-oxoglutarate (M00010)
- Citrate cycle, second carbon oxidation, 2-oxoglutarate => oxaloacetate (M00011)
- Gluconeogenesis, oxaloacetate => fructose-6P (M00003)
- Citrate cycle (TCA cycle, Krebs cycle) (M00009)
- Pyruvate oxidation, pyruvate => acetyl-CoA (M00307)

Related pathways:
- Glycolysis / Gluconeogenesis; Fatty acid biosynthesis; Fatty acid degradation; Oxidative phosphorylation; Arginine biosynthesis; Alanine, aspartate and glutamate metabolism; Valine, leucine and isoleucine degradation; Tyrosine metabolism; D-Amino acid metabolism; Glyoxylate and dicarboxylate metabolism
